Cellular responses to mechanical stimuli

Organism: Caenorhabditis elegans
Source: Reactome R-CEL-9855142; GO: cellular response to mechanical stimulus (GO:0071260)

Inferred computationally, by protein orthology, from the curated human pathway; names of forms and residue numbers follow that pathway's proteins.

Evidence (PubMed): 24965068, 36603156, 37863105, 34245936, 38433863, 35300215, 36368521, 33422128, 37615786, 37595342, 34312536, 32550039, 30026699

Parent pathway: Cellular responses to stimuli
Sub-pathways:
- Response of endothelial cells to shear stress

Genes (sub-pathways included) (37): B0563.7, C56G2.5, T09B4.4, T12G3.2, W04B5.5, abl-1, akt-1, akt-2, cal-1, cal-2, cal-3, cal-4, egl-30, kin-1, kin-2, kin-32, let-363, let-92, mlst-8, nex-3, ocr-1, ocr-2, ocr-3, ocr-4, paa-1, pat-10, pat-2, pat-3, pde-4, pkn-1, rict-1, sinh-1, sta-1, sta-2, sur-6, tnc-2, yap-1